Organism: Arabidopsis thaliana
Source: MapMan bin assignment (MapMan store resource 532)

Biogenesis (20):
AT1G28180, AT2G33730, AT2G40520, AT3G18600, AT3G21290, AT3G51620, AT3G56320, AT3G61690, AT4G20920, AT5G65900, DCL1, DDL, DRB2, DRB3, DRB5, HEN1, HYL1, RCF3, SE, TGH

Complex (RISC) assembly and export (13):
AGO1, AGO10, AT2G16960, AT3G48060, AT3G59020, FBW2, HST, SAD2, SQN, SUO, TRN1, XPO1A, XPO1B

Degradation (9):
AT2G45620, AT1G56310, HESO1, AT5G25800, SDN2, SDN1, SDN3, HWS, AT3G50090

MapMan bin: RNA processing > mRNA silencing > miRNA pathway
Identifier: 16.5.2
Parent bin: RNA processing > mRNA silencing
Child terms with annotated genes: RNA processing > mRNA silencing > miRNA pathway > miRNA biogenesis (20); RNA processing > mRNA silencing > miRNA pathway > RNA-induced silencing complex (RISC) assembly and export (13); RNA processing > mRNA silencing > miRNA pathway > miRNA degradation (9)
